L-leucine degradation in Toxoplasma gondii VEG

Class: Amino-acid degradation. Proteins placed by automatic annotation (unreviewed entries).

Sub-pathway: (S)-3-hydroxy-3-methylglutaryl-CoA from 3-isovaleryl-CoA
Step 2 of 3: methylcrotonoyl-CoA carboxylase (EC 6.4.1.4). Genes: TGVEG_269680 (V4ZS14)
  3-methylbut-2-enoyl-CoA + hydrogencarbonate + ATP = 3-methyl-(2E)-glutaconyl-CoA + ADP + phosphate + H(+) [RHEA:13589]
